A KEGG organism pathway
Organism: Streptococcus nidrosiense (Prokaryotes > Bacteria > Bacilli > Streptococcus)
The steps and any description are KEGG's general ones. This genome's genes are matched to them by orthology.
Only part of this genome's gene assignments is listed here.

Genes
- atpB (AAFQ93_07625): F-type H+-transporting ATPase subunit a [K02108]
- atpF (AAFQ93_07620): F-type H+-transporting ATPase subunit b [K02109]
- AAFQ93_07630: F0F1 ATP synthase subunit C [K02110]
- atpA (AAFQ93_07610): F-type H+/Na+-transporting ATPase subunit alpha [K02111; EC 7.1.2.2, 7.2.2.1]
- atpD (AAFQ93_07600): F-type H+/Na+-transporting ATPase subunit beta [K02112; EC 7.1.2.2, 7.2.2.1]
- AAFQ93_07605: F0F1 ATP synthase subunit gamma [K02115]

This pathway is Oxidative phosphorylation - Streptococcus nidrosiense.
KEGG pathway snid00190
Class: Metabolism > Energy metabolism

Modules complete in this genome
- F-type ATPase, prokaryotes and chloroplasts (M00157)
